GDP-L-fucose biosynthesis via de novo pathway in Oryza barthii

Class: Nucleotide-sugar biosynthesis. Proteins placed by automatic annotation (unreviewed entries).

Sub-pathway: GDP-L-fucose from GDP-alpha-D-mannose
Step 2 of 2: GDP-L-fucose synthase (EC 1.1.1.271). Genes: OBART06G23110 (A0A0D3GJD7)
  GDP-beta-L-fucose + NADP(+) = GDP-4-dehydro-alpha-D-rhamnose + NADPH + H(+) [RHEA:18885]

Not placed at a step:
Other members. Genes: OBART06G23100 (A0A0D3GJD6)
